Translation factors in Epidermidibacterium keratini EPI-7

Genome GCF_009834025.1 (Actinomycetota); 12 of 21 orthologous groups present.

- TufA, Translation elongation factor EF-Tu, a GTPase (COG0050): EK0264_RS14175 (WP_159546452.1, 398 aa)
- Pth, Peptidyl-tRNA hydrolase (COG0193; EC 3.1.1.29): EK0264_RS13915 (WP_159546408.1, 192 aa)
  an N-acyl-L-alpha-aminoacyl-tRNA + H2O = an N-acyl-L-amino acid + a tRNA + H(+)
- PrfA, Protein chain release factor RF1 (COG0216): EK0264_RS16305 (WP_159546829.1, 359 aa)
- Efp, Translation elongation factor P (EF-P)/translation initiation factor 5A (eIF-5A) (COG0231): EK0264_RS01105 (WP_159542115.1, 186 aa)
- Tsf, Translation elongation factor EF-Ts (COG0264): EK0264_RS17280 (WP_159546983.1, 272 aa)
- InfC, Translation initiation factor IF-3 (COG0290): EK0264_RS00780 (WP_159547326.1, 197 aa)
- InfA, Translation initiation factor IF-1 (COG0361): EK0264_RS14615 (WP_106351127.1, 73 aa)
- FusA, Translation elongation factor EF-G, a GTPase (COG0480): EK0264_RS14170 (WP_159546451.1, 696 aa)
- InfB, Translation initiation factor IF-2, a GTPase (COG0532): EK0264_RS17415 (WP_159547006.1, 929 aa)
- PrfB, Protein chain release factor PrfB (COG1186): EK0264_RS04340 (WP_159543297.1, 375 aa)
- eRF1, Peptide chain release factor 1 (eRF1) (COG1503): EK0264_RS17385 (WP_159547002.1, 220 aa)
- SelB, Selenocysteine-specific translation elongation factor SelB (COG3276): EK0264_RS09690 (WP_159545104.1, 598 aa)
Not found in this genome: SUI1 (COG0023), SUI2 (COG1093), GCD2 (COG1184), GCD7 (COG1601), TIF6 (COG1976), EFB1 (COG2092), PrfC (COG4108), TEF1 (COG5256), GCD11 (COG5257)
